# Vesicle trafficking > Golgi-ER retrograde trafficking > Coat protein I (COPI) coatomer machinery

Organism: Salvia bowleyana
Source: MapMan bin assignment (PLAZA 5.0)

Vesicle trafficking > Golgi-ER retrograde trafficking > Coat protein I (COPI) coatomer machinery > coat protein complex (11):
- SalBow6G0622
- SalBow7G4090
- SalBow7G4637
- SalBow8G1632
- SalBow1G1230
- SalBow8G2729
- SalBow2G1973
- SalBow7G4459
- SalBow8G1631
- SalBow8G0956
- SalBow2G2475

Identifier: 22.2.1
Parent bin: Vesicle trafficking > Golgi-ER retrograde trafficking
Child terms with annotated genes: Vesicle trafficking > Golgi-ER retrograde trafficking > Coat protein I (COPI) coatomer machinery > coat protein complex (11)
